Protein homeostasis > proteolysis > serine-type peptidase activities > mitochondrion Clp-type protease complex > proteolytic component ClpP2
Brassica oleracea, MapMan bin assignment (PLAZA 5.0)

Identifier: 19.4.2.8.1
Parent bin: Protein homeostasis > proteolysis > serine-type peptidase activities > mitochondrion Clp-type protease complex

Genes assigned to this bin (2):
- BolC5t29821H
- BolC8t52281H
